Secondary metabolism > terpenoids > carotenoid biosynthesis
Ananas comosus, MapMan bin assignment (PLAZA 5.0)

Identifier: 9.1.6
Parent bin: Secondary metabolism > terpenoids
Child terms with annotated genes: Secondary metabolism > terpenoids > carotenoid biosynthesis > carotenes (10); Secondary metabolism > terpenoids > carotenoid biosynthesis > xanthophylls (8); Secondary metabolism > terpenoids > carotenoid biosynthesis > apocarotenoids (3)

Secondary metabolism > terpenoids > carotenoid biosynthesis > carotenes (10):
Aco009217, Aco013002, Aco016099, LOC109712680, LOC109713463, LOC109715334, LOC109720915, LOC109722204, LOC109724994, LOC109726051

Secondary metabolism > terpenoids > carotenoid biosynthesis > xanthophylls (8):
Aco014765 Aco016606 Aco001371 Aco018515 Aco006598 Aco011766 Aco016089 Aco014495

Secondary metabolism > terpenoids > carotenoid biosynthesis > apocarotenoids (3):
Aco020895, LOC109714546, LOC109716827
